Organism: Silicimonas algicola. Proteins placed by automatic annotation (unreviewed entries).

Member: cytochrome-c oxidase (EC 7.1.1.9). Genes: C8D95_10626 (A0A316G3W7), C8D95_10654 (A0A316G444), C8D95_106212 (A0A316G798), C8D95_103283 (A0A316GAK5), C8D95_103409 (A0A316GC02)
  4 Fe(II)-[cytochrome c] + O2 + 8 H(+)(in) = 4 Fe(III)-[cytochrome c] + 2 H2O + 4 H(+)(out) [RHEA:11436]
Other members. Genes: C8D95_10629 (A0A316G3W9), C8D95_10651 (A0A316G6S5)

Pathway: oxidative phosphorylation (energy metabolism) in Silicimonas algicola.
